UMP biosynthesis via de novo pathway in Thermophilibacter immobilis

Class: Pyrimidine metabolism. Proteins placed by automatic annotation (unreviewed entries).

Sub-pathway: (S)-dihydroorotate from bicarbonate
Step 1 of 3: carbamoyl-phosphate synthase (glutamine-hydrolyzing) (EC 6.3.5.5); glutaminase (EC 3.5.1.2). Genes: carA (INP52_05920, A0A7S7M7R6)
  hydrogencarbonate + L-glutamine + 2 ATP + H2O = carbamoyl phosphate + L-glutamate + 2 ADP + phosphate + 2 H(+) [RHEA:18633]
  L-glutamine + H2O = L-glutamate + NH4(+) [RHEA:15889]
Step 1 of 3: carbamoyl-phosphate synthase (glutamine-hydrolyzing) (EC 6.3.5.5); carbamoyl-phosphate synthase (ammonia) (EC 6.3.4.16). Genes: carB (INP52_05915, A0A7S7M727)
  hydrogencarbonate + L-glutamine + 2 ATP + H2O = carbamoyl phosphate + L-glutamate + 2 ADP + phosphate + 2 H(+) [RHEA:18633]
  hydrogencarbonate + NH4(+) + 2 ATP = carbamoyl phosphate + 2 ADP + phosphate + 2 H(+) [RHEA:18029]
Step 2 of 3: aspartate carbamoyltransferase (EC 2.1.3.2). Genes: pyrB (INP52_04460, A0A7S7RVF1)
  carbamoyl phosphate + L-aspartate = N-carbamoyl-L-aspartate + phosphate + H(+) [RHEA:20013]
Step 3 of 3: dihydroorotase (EC 3.5.2.3). Genes: pyrC (INP52_04465, A0A7S7RVA8)
  (S)-dihydroorotate + H2O = N-carbamoyl-L-aspartate + H(+) [RHEA:24296]

Sub-pathway: UMP from orotate
Step 1 of 2: orotate phosphoribosyltransferase (EC 2.4.2.10). Genes: pyrE (INP52_01710, A0A7S7M905)
  orotidine 5'-phosphate + diphosphate = orotate + 5-phospho-alpha-D-ribose 1-diphosphate [RHEA:10380]
Step 2 of 2: orotidine-5'-phosphate decarboxylase (EC 4.1.1.23). Genes: pyrF (INP52_04480, A0A7S7MA07)
  orotidine 5'-phosphate + H(+) = UMP + CO2 [RHEA:11596]

Not placed at a step:
Member. Genes: pyrD (INP52_04475, A0A7S7MBU7)
  (S)-dihydroorotate + A = orotate + AH2 [RHEA:18073]
